Galactose metabolism - Aeromonas hydrophila MX16A
KEGG pathway aaj00052
Organism: Aeromonas hydrophila MX16A (Prokaryotes > Bacteria > other Gammaproteobacteria > Aeromonas)
The steps and any description are KEGG's general ones. This genome's genes are matched to them by orthology.
Class: Metabolism > Carbohydrate metabolism

Galactose degradation, Leloir pathway, galactose => alpha-D-glucose-1P (module M00632, complete in this genome):
Step 1: D-Galactose <=> alpha-D-Galactose (R10619, EC 5.1.3.3). Catalysed by aldose 1-epimerase: BOQ57_21375.
Step 2: alpha-D-Galactose => alpha-D-Galactose 1-phosphate. ATP + alpha-D-Galactose <=> ADP + alpha-D-Galactose 1-phosphate (R01092, EC 2.7.1.6). Catalysed by galactokinase: BOQ57_21370.
Step 3: alpha-D-Galactose 1-phosphate + UDP-glucose <=> UDP-alpha-D-galactose + D-Glucose 1-phosphate. UDP-glucose + alpha-D-Galactose 1-phosphate <=> D-Glucose 1-phosphate + UDP-alpha-D-galactose (R00955, EC 2.7.7.12). Catalysed by UDPglucose--hexose-1-phosphate uridylyltransferase: BOQ57_21365.
Step 4: UDP-alpha-D-galactose <=> UDP-glucose. UDP-glucose <=> UDP-alpha-D-galactose (R00291, EC 5.1.3.2). Catalysed by UDP-glucose 4-epimerase: BOQ57_05380, BOQ57_21360.

Further reactions:
D-Tagatose 6-phosphate <=> D-Tagatose 1,6-bisphosphate. D-Tagatose 6-phosphate + ATP <=> D-Tagatose 1,6-bisphosphate + ADP (R03236, EC 2.7.1.11). Catalysed by 6-phosphofructokinase 1: BOQ57_10350.
D-Tagatose 1,6-bisphosphate <=> Glycerone phosphate + D-Glyceraldehyde 3-phosphate (R01069, EC 4.1.2.40). Catalysed by tagatose 1,6-diphosphate aldolase GatY/KbaY: BOQ57_03985; D-tagatose-1,6-bisphosphate aldolase subunit GatZ/KbaZ: BOQ57_04020.
D-Tagatose 6-phosphate <=> D-Tagatose 1,6-bisphosphate. CTP + D-Tagatose 6-phosphate <=> CDP + D-Tagatose 1,6-bisphosphate (R03237, EC 2.7.1.11). Catalysed by 6-phosphofructokinase 1: BOQ57_10350.
D-Tagatose 6-phosphate <=> D-Tagatose 1,6-bisphosphate. UTP + D-Tagatose 6-phosphate <=> UDP + D-Tagatose 1,6-bisphosphate (R03238, EC 2.7.1.11). Catalysed by 6-phosphofructokinase 1: BOQ57_10350.
D-Tagatose 6-phosphate <=> D-Tagatose 1,6-bisphosphate. ITP + D-Tagatose 6-phosphate <=> IDP + D-Tagatose 1,6-bisphosphate (R03239, EC 2.7.1.11). Catalysed by 6-phosphofructokinase 1: BOQ57_10350.
D-Galactose <=> D-Tagatose (R13545, EC 5.3.1.4). Catalysed by L-arabinose isomerase: BOQ57_09580.
Lactose => alpha-D-Glucose + D-Galactose. Lactose + H2O <=> alpha-D-Glucose + D-Galactose (R01678, EC 3.2.1.23). Catalysed by beta-galactosidase: lacZ (BOQ57_21350); evolved beta-galactosidase subunit alpha: BOQ57_00895; evolved beta-galactosidase subunit beta: BOQ57_00900.
alpha-D-Glucose <=> alpha-D-Glucose 6-phosphate. ATP + alpha-D-Glucose <=> ADP + alpha-D-Glucose 6-phosphate (R01786, EC 2.7.1.2). Catalysed by glucokinase: BOQ57_06575.
Galactan => D-Galactose. Galactan + H2O <=> D-Galactose + Galactan (R01105, EC 3.2.1.23). Catalysed by beta-galactosidase: lacZ.
alpha-D-Galactosyl-(1->3)-1D-myo-inositol <=> D-Galactose + myo-Inositol. alpha-D-Galactosyl-(1->3)-1D-myo-inositol + H2O <=> myo-Inositol + D-Galactose (R01194, EC 3.2.1.22). Catalysed by alpha-galactosidase: BOQ57_09330.
Raffinose => Sucrose. Raffinose + H2O <=> D-Galactose + Sucrose (R01103, EC 3.2.1.22). Catalysed by alpha-galactosidase: BOQ57_09330.
Sucrose => D-Glucose + D-Fructose. Sucrose + H2O <=> D-Fructose + D-Glucose (R00801, EC 3.2.1.20, 3.2.1.26). Catalysed by alpha-glucosidase: BOQ57_21620; beta-fructofuranosidase: BOQ57_15265.
Raffinose => Melibiose. Raffinose + H2O <=> Melibiose + D-Fructose (R02410, EC 3.2.1.26). Catalysed by beta-fructofuranosidase: BOQ57_15265.
Melibiose => D-Galactose + D-Glucose. Melibiose + H2O <=> D-Galactose + D-Glucose (R01101, EC 3.2.1.22). Catalysed by alpha-galactosidase: BOQ57_09330.
Stachyose => D-Galactose + Raffinose. Stachyose + H2O <=> Raffinose + D-Galactose (R03634, EC 3.2.1.22). Catalysed by alpha-galactosidase: BOQ57_09330.
Stachyose => D-Gal alpha 1->6D-Gal alpha 1->6D-Glucose. Stachyose + H2O <=> D-Gal alpha 1->6D-Gal alpha 1->6D-Glucose + D-Fructose (R03635, EC 3.2.1.26). Catalysed by beta-fructofuranosidase: BOQ57_15265.
D-Gal alpha 1->6D-Gal alpha 1->6D-Glucose => Melibiose + D-Galactose. D-Gal alpha 1->6D-Gal alpha 1->6D-Glucose + H2O <=> D-Galactose + Melibiose (R05549, EC 3.2.1.22). Catalysed by alpha-galactosidase: BOQ57_09330.
D-Glucose 1-phosphate <=> UDP-glucose. UTP + D-Glucose 1-phosphate <=> Diphosphate + UDP-glucose (R00289, EC 2.7.7.9). Catalysed by UTP--glucose-1-phosphate uridylyltransferase: BOQ57_18135.
D-Glucose 1-phosphate <=> alpha-D-Glucose 6-phosphate (R00959, EC 5.4.2.2). Catalysed by phosphoglucomutase: BOQ57_07440.
3-beta-D-Galactosyl-sn-glycerol <=> Glycerol + D-Galactose. 3-beta-D-Galactosyl-sn-glycerol + H2O <=> D-Galactose + Glycerol (R01104, EC 3.2.1.22). Catalysed by alpha-galactosidase: BOQ57_09330.
Epimelibiose <=> D-Mannose + D-Galactose. Epimelibiose + H2O <=> D-Mannose + D-Galactose (R01329, EC 3.2.1.22). Catalysed by alpha-galactosidase: BOQ57_09330.
Melibiitol <=> D-Sorbitol + D-Galactose. Melibiitol + H2O <=> D-Sorbitol + D-Galactose (R02926, EC 3.2.1.22). Catalysed by alpha-galactosidase: BOQ57_09330.
N-Acetyl-D-galactosamine => N-Acetyl-D-galactosamine 6-phosphate. N-Acetyl-D-galactosamine + Protein N(pi)-phospho-L-histidine <=> N-Acetyl-D-galactosamine 6-phosphate + Protein histidine (R08366, EC 2.7.1.-). Catalysed by N-acetylgalactosamine PTS system EIIA component: BOQ57_03995; N-acetylgalactosamine PTS system EIIB component: BOQ57_04010; N-acetylgalactosamine PTS system EIIC component: BOQ57_04005; N-acetylgalactosamine PTS system EIID component: BOQ57_04000.
N-Acetyl-D-galactosamine 6-phosphate => D-Galactosamine 6-phosphate. N-Acetyl-D-galactosamine 6-phosphate + H2O <=> D-Galactosamine 6-phosphate + Acetate (R05168, EC 3.5.1.-). Catalysed by N-acetylgalactosamine-6-phosphate deacetylase: BOQ57_03990.
D-Galactosamine 6-phosphate => D-Tagatose 6-phosphate. D-Galactosamine 6-phosphate + H2O <=> D-Tagatose 6-phosphate + Ammonia (R08365, EC 3.5.99.-). Catalysed by D-galactosamine 6-phosphate deaminase/isomerase: BOQ57_04015.
D-Galactosamine => D-Galactosamine 6-phosphate. D-Galactosamine + Protein N(pi)-phospho-L-histidine <=> D-Galactosamine 6-phosphate + Protein histidine (R08367, EC 2.7.1.-). Catalysed by N-acetylgalactosamine PTS system EIIA component: BOQ57_03995.

Modules complete in this genome:
Galactose degradation, Leloir pathway, galactose => alpha-D-glucose-1P (M00632)
UDP-Gal biosynthesis, Gal => UDP-Gal (M00554)
